# RNA biosynthesis > transcriptional regulation > transcription factor (TUB)

Organism: Dioscorea dumetorum
Source: MapMan bin assignment (PLAZA 5.0)

Genes assigned to this bin (14):
- DDU161G0017
- DDU170G0007
- DDU272G0408
- DDU314G0262
- DDU337G0001
- DDU419G0015
- DDU430G0185
- DDU512G0120
- DDU521G0432
- DDU524G0521
- DDU556G1006
- DDU556G1423
- DDU655G0024
- DDU739G0620

Identifier: 15.5.21
Parent bin: RNA biosynthesis > transcriptional regulation
